MapMan bin: RNA biosynthesis > RNA polymerase III-dependent transcription > TFIIIf transcription factor heterodimer > large subunit
Species: Hordeum vulgare
Database: MapMan bin assignment (PLAZA 5.0)
Identifier: 15.4.6.2
Parent bin: RNA biosynthesis > RNA polymerase III-dependent transcription > TFIIIf transcription factor heterodimer

Genes assigned to this bin (3):
- Horvu_MOREX_4H01G076000
- Horvu_MOREX_1H01G148600
- Horvu_MOREX_3H01G561700
